Selenocompound metabolism - Acinetobacter yuyunsongii
KEGG pathway ayu00450
Organism: Acinetobacter yuyunsongii (Prokaryotes > Bacteria > other Gammaproteobacteria > Acinetobacter)
Projected from a reference pathway through KEGG orthologs, so not all of it need apply to this organism.
Only part of this genome's gene assignments is listed here.
Class: Metabolism > Metabolism of other amino acids

Reactions:
  Selenate => Adenylyl selenate. ATP + Selenate <=> Diphosphate + Adenylyl selenate (R04929, EC 2.7.7.4). Catalysed by sulfate adenylyltransferase subunit 2: cysD (ABLB98_04780).
  Selenite => Hydrogen selenide. Hydrogen selenide + 3 NADP+ + 3 H2O <=> Selenite + 3 NADPH + 5 H+ (R03596, EC 1.8.1.9). Catalysed by thioredoxin reductase (NADPH): trxB (ABLB98_03615).
  Methylselenic acid => Methaneselenol. 2 NADPH + 2 H+ + Methylselenic acid <=> 2 NADP+ + 2 H2O + Methaneselenol (R09372, EC 1.8.1.9). Catalysed by thioredoxin reductase (NADPH): trxB.
